Bacteriochlorophyll biosynthesis in Hydrococcus rivularis NIES-593

Class: Porphyrin-containing compound metabolism. Proteins placed by automatic annotation (unreviewed entries).

Member: ferredoxin:protochlorophyllide reductase (ATP-dependent) (EC 1.3.7.7). Genes: chlB (NIES593_03955, A0A1U7HPM1)
  chlorophyllide a + oxidized 2[4Fe-4S]-[ferredoxin] + 2 ADP + 2 phosphate = protochlorophyllide a + reduced 2[4Fe-4S]-[ferredoxin] + 2 ATP + 2 H2O [RHEA:28202]
